Glutathione biosynthesis in Macaca fascicularis

Class: Sulfur metabolism. Proteins placed by automatic annotation (unreviewed entries).

Sub-pathway: glutathione from L-cysteine and L-glutamate
Step 1 of 2: glutamate--cysteine ligase (EC 6.3.2.2). Genes: Q2PFQ9
  L-cysteine + L-glutamate + ATP = gamma-L-glutamyl-L-cysteine + ADP + phosphate + H(+) [RHEA:13285]
Step 2 of 2: glutathione synthase (EC 6.3.2.3). Genes: ENSMFAG00000042365.2 (G7PGJ4), I7GA31
  gamma-L-glutamyl-L-cysteine + glycine + ATP = glutathione + ADP + phosphate + H(+) [RHEA:13557]

Not placed at a step:
Other members. Genes: ENSMFAG00000036066.2 (G7NTP5), I7GN88, ENSMFAG00000042365.2 (A0A7N9DC53)
